Phytohormone action > signalling peptides > CRP (cysteine-rich-peptide) category > EPF/EPFL-peptide activity > EPF/EPFL-precursor polypeptide
Triticum aestivum, MapMan bin assignment (PLAZA 5.0)

Identifier: 11.10.2.3.1
Parent bin: Phytohormone action > signalling peptides > CRP (cysteine-rich-peptide) category > EPF/EPFL-peptide activity

Genes assigned to this bin (35):
LOC123041481, LOC123042514, LOC123049258, LOC123050449, LOC123053517, LOC123063040, LOC123071240, LOC123071937, LOC123079595, LOC123080250, LOC123081604, LOC123082452, LOC123087017, LOC123090942, LOC123094151, LOC123094230, LOC123095217, LOC123095973, LOC123099364, LOC123100262, LOC123106334, LOC123124103, LOC123131010, LOC123141839, LOC123154641,
LOC123156002, LOC123163639, LOC123171064, LOC123185377, LOC123185563, LOC123186415, TraesCS3A03G0827400, TraesCS3B03G0287700, TraesCS3D03G0222400, TraesCS6B03G0979400
